S-adenosylmethioninamine biosynthesis in Rugamonas apoptosis

Class: Amine and polyamine biosynthesis. Proteins placed by automatic annotation (unreviewed entries).

Sub-pathway: S-adenosylmethioninamine from S-adenosyl-L-methionine
Step 1 of 1: adenosylmethionine decarboxylase (EC 4.1.1.50). Genes: speD (H3H39_02290, A0A7W2F686)
  S-adenosyl-L-methionine + H(+) = S-adenosyl 3-(methylsulfanyl)propylamine + CO2 [RHEA:15981]
